N(7)-methylguanine-tRNA biosynthesis in Phyllobacterium brassicacearum

Class: tRNA modification. Proteins placed by automatic annotation (unreviewed entries).

Member: tRNA (guanine(46)-N(7))-methyltransferase (EC 2.1.1.33). Genes: trmB (CU102_13415, A0A2P7BPV2)
  guanosine(46) in tRNA + S-adenosyl-L-methionine = N(7)-methylguanosine(46) in tRNA + S-adenosyl-L-homocysteine [RHEA:42708]
